Organism: Lupinus albus
Source: MapMan bin assignment (PLAZA 5.0)

Subgroup 1 (4):
Lalb_Chr17g0342331, Lalb_Chr05g0211631, Lalb_Chr04g0254541, Lalb_Chr09g0320701

Subgroup 2 (1):
Lalb_Chr24g0402131

Subgroup 3 (1):
Lalb_Chr21g0316801

MapMan bin: Protein modification > phosphorylation > TKL protein kinase superfamily > MLK protein kinase families
Identifier: 18.4.1.31
Parent bin: Protein modification > phosphorylation > TKL protein kinase superfamily
Child terms with annotated genes: Protein modification > phosphorylation > TKL protein kinase superfamily > MLK protein kinase families > protein kinase (MLK-I) (4); Protein modification > phosphorylation > TKL protein kinase superfamily > MLK protein kinase families > protein kinase (MLK-II) (1); Protein modification > phosphorylation > TKL protein kinase superfamily > MLK protein kinase families > protein kinase (MLK-PP2C) (1)
